# Cell cycle organisation > mitosis and meiosis

Organism: Carica papaya
Source: MapMan bin assignment (PLAZA 5.0)

Cell cycle organisation > mitosis and meiosis > chromatin condensation (9):
- Cpa.g.sc5.207
- Cpa.g.sc140.54
- Cpa.g.sc50.164
- Cpa.g.sc116.71
- Cpa.g.sc3.331
- Cpa.g.sc87.104
- Cpa.g.sc6.26
- Cpa.g.sc6.25
- Cpa.g.sc16.181

Cell cycle organisation > mitosis and meiosis > chromosome segregation (17):
Cpa.g.sc16.179 Cpa.g.sc153.20 Cpa.g.sc8.264 Cpa.g.sc883.1 Cpa.g.sc83.73 Cpa.g.sc53.23 Cpa.g.sc23.109 Cpa.g.sc116.84 Cpa.g.c38368 Cpa.g.sc53.22 Cpa.g.sc10.161 Cpa.g.sc12.114 Cpa.g.sc120.22 Cpa.g.sc18.142 Cpa.g.sc82.40 Cpa.g.sc2.28 Cpa.g.sc153.19

Cell cycle organisation > mitosis and meiosis > metaphase to anaphase transition (17):
- Cpa.g.sc119.28
- Cpa.g.sc53.59
- Cpa.g.sc27.117
- Cpa.g.sc40.52
- Cpa.g.sc6.131
- Cpa.g.sc1.50
- Cpa.g.sc85.98
- Cpa.g.sc1.424
- Cpa.g.sc19.161
- Cpa.g.sc1214.2
- Cpa.g.sc109.17
- Cpa.g.sc1199.2
- Cpa.g.sc84.4
- Cpa.g.sc77.24
- Cpa.g.sc39.120
- Cpa.g.sc85.97
- Cpa.g.sc35.32

Cell cycle organisation > mitosis and meiosis > sister chromatid separation (34):
Cpa.g.sc103.58, Cpa.g.sc19.141, Cpa.g.sc53.153, Cpa.g.sc27.75, Cpa.g.sc36.61, Cpa.g.sc657.1, Cpa.g.sc2744.1, Cpa.g.sc14.167, Cpa.g.sc27.226, Cpa.g.sc36.110, Cpa.g.c43937, Cpa.g.sc462.4, Cpa.g.sc50.118, Cpa.g.sc140.27, Cpa.g.sc9.149, Cpa.g.sc42.59, Cpa.g.sc2.261, Cpa.g.sc157.69, Cpa.g.sc295.4, Cpa.g.sc148.31, Cpa.g.sc106.59, Cpa.g.sc148.32, Cpa.g.sc36.56, Cpa.g.sc173.18, Cpa.g.sc2.260,
Cpa.g.sc10.172, Cpa.g.sc27.74, Cpa.g.c35504, Cpa.g.sc140.30, Cpa.g.sc83.67, Cpa.g.sc19.145, Cpa.g.sc127.21, Cpa.g.sc36.11, Cpa.g.sc50.12

Cell cycle organisation > mitosis and meiosis > meiotic recombination (58):
- Cpa.g.sc72.53
- Cpa.g.sc72.54
- Cpa.g.sc234.10
- Cpa.g.sc3.237
- Cpa.g.sc138.28
- Cpa.g.sc12.283
- Cpa.g.sc157.13
- Cpa.g.sc28.78
- Cpa.g.sc2704.1
- Cpa.g.sc77.62
- Cpa.g.sc2.163
- Cpa.g.sc27.45
- Cpa.g.sc31.51
- Cpa.g.sc87.13
- Cpa.g.sc159.17
- Cpa.g.sc108.48
- Cpa.g.sc168.16
- Cpa.g.sc8.299
- Cpa.g.sc43.54
- Cpa.g.sc3.186
- Cpa.g.sc44.128
- Cpa.g.sc157.48
- Cpa.g.sc39.10
- Cpa.g.sc137.11
- Cpa.g.sc66.25
- Cpa.g.sc87.9
- Cpa.g.sc87.35
- Cpa.g.sc171.22
- Cpa.g.sc8.308
- Cpa.g.sc108.22
- Cpa.g.sc1312.2
- Cpa.g.sc5.230
- Cpa.g.sc197.13
- Cpa.g.sc6.367
- Cpa.g.sc4.162
- Cpa.g.sc137.10
- Cpa.g.sc52.28
- Cpa.g.sc57.27
- Cpa.g.sc107.42
- Cpa.g.sc59.86
- Cpa.g.sc8.38
- Cpa.g.sc12.44
- Cpa.g.sc47.40
- Cpa.g.sc18.103
- Cpa.g.sc6.281
- Cpa.g.sc95.51
- Cpa.g.sc46.174
- Cpa.g.sc166.39
- Cpa.g.sc5.8
- Cpa.g.sc229.2
- Cpa.g.sc21.84
- Cpa.g.sc107.52
- Cpa.g.sc36.129
- Cpa.g.sc1086.1
- Cpa.g.sc11.6
- Cpa.g.sc1.190
- Cpa.g.sc13.165
- Cpa.g.sc33.3

Identifier: 13.3
Parent bin: Cell cycle organisation
Child terms with annotated genes: Cell cycle organisation > mitosis and meiosis > chromatin condensation (9); Cell cycle organisation > mitosis and meiosis > chromosome segregation (17); Cell cycle organisation > mitosis and meiosis > metaphase to anaphase transition (17); Cell cycle organisation > mitosis and meiosis > sister chromatid separation (34); Cell cycle organisation > mitosis and meiosis > meiotic recombination (58)
